L-methionine biosynthesis via de novo pathway in Micropruina glycogenica

Class: Amino-acid biosynthesis. Proteins placed by automatic annotation (unreviewed entries).

Sub-pathway: L-homoserine from L-aspartate
Step 1 of 3: aspartate kinase (EC 2.7.2.4). Genes: ask (MPLG2_3457, A0A2N9JM01)
  L-aspartate + ATP = 4-phospho-L-aspartate + ADP [RHEA:23776]
Step 2 of 3: aspartate-semialdehyde dehydrogenase (EC 1.2.1.11). Genes: asd (MPLG2_3677, A0A2N9JMJ6)
  L-aspartate 4-semialdehyde + phosphate + NADP(+) = 4-phospho-L-aspartate + NADPH + H(+) [RHEA:24284]
Step 3 of 3: homoserine dehydrogenase (EC 1.1.1.3). Genes: hom (MPLG2_1164, A0A2N9JF73)
  L-homoserine + NAD(+) = L-aspartate 4-semialdehyde + NADH + H(+) [RHEA:15757]
  L-homoserine + NADP(+) = L-aspartate 4-semialdehyde + NADPH + H(+) [RHEA:15761]

Sub-pathway: L-methionine from L-homocysteine (MetH route)
Step 1 of 1: methionine synthase (EC 2.1.1.13). Genes: metH (MPLG2_1410, A0A2N9JGC3)
  (6S)-5-methyl-5,6,7,8-tetrahydrofolate + L-homocysteine = (6S)-5,6,7,8-tetrahydrofolate + L-methionine [RHEA:11172]

Sub-pathway: O-succinyl-L-homoserine from L-homoserine
Step 1 of 1: homoserine O-succinyltransferase (EC 2.3.1.46). Genes: metXS (MPLG2_1312, A0A2N9JFR9)
  L-homoserine + succinyl-CoA = O-succinyl-L-homoserine + CoA [RHEA:22008]
